Pathway: Glutathione metabolism - Caloramator sp. E03
KEGG pathway cale00480
Organism: Caloramator sp. E03 (Prokaryotes > Bacteria > Clostridia > Caloramator)
Derived from the reference map by orthology, which does not show that the pathway is active here.
Class: Metabolism > Metabolism of other amino acids

[Reactions]
Putrescine => Spermidine. S-Adenosylmethioninamine + Putrescine <=> 5'-Methylthioadenosine + Spermidine (R01920, EC 2.5.1.16). Catalysed by spermidine synthase: speE (FDN13_11180).
Cadaverine => Aminopropylcadaverine. S-Adenosylmethioninamine + Cadaverine <=> 5'-Methylthioadenosine + Aminopropylcadaverine (R08359, EC 2.5.1.16). Catalysed by spermidine synthase: speE.
